A KEGG organism pathway
Organism: Rhodovastum atsumiense (Prokaryotes > Bacteria > Alphaproteobacteria > Rhodovastum)
The steps and any description are KEGG's general ones. This genome's genes are matched to them by orthology.

## Reaction sequence 1 (genes listed for only part of it)
1. Pyruvate => (R)-2-Methylmalate. Reaction R07399. No gene is listed for this step.
2. (R)-2-Methylmalate <=> 2-Methylmaleate. (R)-2-Methylmalate <=> 2-Methylmaleate + H2O (R03896, EC 4.2.1.35). Catalysed by 3-isopropylmalate/(R)-2-methylmalate dehydratase large subunit: leuC (RHOA_0155), leuC (RHOA_4961); 3-isopropylmalate/(R)-2-methylmalate dehydratase small subunit: leuD (RHOA_0156), leuD (RHOA_4962).
3. 2-Methylmaleate <=> D-erythro-3-Methylmalate. 2-Methylmaleate + H2O <=> D-erythro-3-Methylmalate (R03898, EC 4.2.1.35). Catalysed by 3-isopropylmalate/(R)-2-methylmalate dehydratase large subunit: leuC; 3-isopropylmalate/(R)-2-methylmalate dehydratase small subunit: leuD.
4. D-erythro-3-Methylmalate <=> 2-Oxobutanoate. 2-Oxobutanoate + CO2 + NADH + H+ <=> D-erythro-3-Methylmalate + NAD+ (R00994, EC 1.1.1.85). Catalysed by 3-isopropylmalate dehydrogenase: leuB (RHOA_4963).

## Further reactions
  Pyruvate => (S)-2-Acetolactate. (S)-2-Acetolactate + CO2 <=> 2 Pyruvate (R00226, EC 2.2.1.6). Catalysed by acetolactate synthase I/II/III large subunit: RHOA_0390, ilvI (RHOA_1481), RHOA_2009, RHOA_5338, ilvX (RHOA_5713); acetolactate synthase I/III small subunit: ilvH (RHOA_1479).
  Propanoyl-CoA + Glyoxylate <=> L-erythro-3-Methylmalyl-CoA (R00934, EC 4.1.3.24). Catalysed by malyl-CoA/(S)-citramalyl-CoA lyase: mcl (RHOA_5783).
  L-erythro-3-Methylmalyl-CoA <=> 2-Methylfumaryl-CoA. L-erythro-3-Methylmalyl-CoA <=> 2-Methylfumaryl-CoA + H2O (R05076, EC 4.2.1.148). Catalysed by 2-methylfumaryl-CoA hydratase: mch (RHOA_5786).
  Itaconate <=> Itaconyl-CoA. ATP + Itaconate + CoA <=> ADP + Orthophosphate + Itaconyl-CoA (R02404, EC 6.2.1.5). Catalysed by succinyl-CoA synthetase alpha subunit: sucD (RHOA_1885); succinyl-CoA synthetase beta subunit: sucC (RHOA_1886).
  (3S)-Citramalyl-CoA <=> Pyruvate. (3S)-Citramalyl-CoA <=> Acetyl-CoA + Pyruvate (R00237, EC 4.1.3.25). Catalysed by malyl-CoA/(S)-citramalyl-CoA lyase: mcl.

## Compounds on the reference map, across all species
Pyruvate; Acetyl-CoA; L-Glutamate; 2-Oxoglutarate; Acetate; Glyoxylate; Propanoyl-CoA; 2-Oxobutanoate; cis-Aconitate; Itaconate; Itaconyl-CoA; 4-Methylene-L-glutamate; (R)-Acetoin; (3S)-Citramalyl-CoA; 4-Methylene-L-glutamine; Mesaconate; 2-Methylmaleate; trans-Aconitate; (R)-2-Methylmalate; (S)-2-Methylmalate; 2-Hydroxyglutarate; Propanoyl phosphate; L-threo-3-Methylaspartate; (S)-2-Acetolactate; L-erythro-3-Methylmalyl-CoA; 2-Methylfumaryl-CoA; L-threo-3-Methylmalate; Methyloxaloacetate; D-threo-3-Methylmalate; D-erythro-3-Methylmalate; Parapyruvate; 4-Hydroxy-4-methylglutamate; 4-Methylene-2-oxoglutarate; 4-Methyl-L-glutamate; 2-Hydroxyparaconate

The pathway described above: C5-Branched dibasic acid metabolism - Rhodovastum atsumiense
KEGG pathway rap00660
Class: Metabolism > Carbohydrate metabolism

## Related pathways
  Glycolysis / Gluconeogenesis; Citrate cycle (TCA cycle); Alanine, aspartate and glutamate metabolism; Valine, leucine and isoleucine biosynthesis; Pyruvate metabolism; Propanoate metabolism; Nicotinate and nicotinamide metabolism
